NADH to cytochrome bo oxidase electron transfer I in Minicystis rosea
Subsystem of Minicystis-rosea (paromita98/RECONSTRUCTION-OF-GENOME-SCALE-METABOLIC-MODEL), a genome-scale metabolic model of Minicystis rosea. It holds 3 reactions and 5 genes.

1. quinone reductase (rxn05747_c0), EC 1.6.5.2
   H+ + NADH + Menaquinone 7 → NAD + mql7  (cytosol)

2. NADH:ubiquinone oxidoreductase (rxn06108_c0), EC 1.6.5.9
   H+ + NADH + Q → NAD + QH2  (cytosol)
   Genes: (NZ_CP016211_1_10137643_10136294 or NZ_CP016211_1_5599999_5598677) and NZ_CP016211_1_11924493_11925500 and NZ_CP016211_1_5598311_5597118 and NZ_CP016211_1_5605064_5603817

3. quinone reductase (rxn08976_c0), EC 1.6.5.2
   H+ + NADH + 2-Demethylmenaquinone 8 → NAD + 2-Demethylmenaquinol 8  (cytosol)